# Vitamin B6 metabolism - Bacteroides cellulosilyticus
KEGG pathway bcel00750
Organism: Bacteroides cellulosilyticus (Prokaryotes > Bacteria > Bacteroidota > Bacteroides)
The steps and any description are KEGG's general ones. This genome's genes are matched to them by orthology.
Class: Metabolism > Metabolism of cofactors and vitamins

Pyridoxal phosphate biosynthesis, erythrose-4P => pyridoxal-P (module M00124, partly present):
1) D-Erythrose 4-phosphate <=> 4-Phospho-D-erythronate. Reaction R01825. No gene is listed for this step.
2) 4-Phospho-D-erythronate <=> 2-Oxo-3-hydroxy-4-phosphobutanoate. 4-Phospho-D-erythronate + NAD+ <=> 2-Oxo-3-hydroxy-4-phosphobutanoate + NADH + H+ (R04210, EC 1.1.1.290). Catalysed by erythronate-4-phosphate dehydrogenase: pdxB (BcellWH2_02474).
3) 2-Oxo-3-hydroxy-4-phosphobutanoate <=> O-Phospho-4-hydroxy-L-threonine. O-Phospho-4-hydroxy-L-threonine + 2-Oxoglutarate <=> 2-Oxo-3-hydroxy-4-phosphobutanoate + L-Glutamate (R05085, EC 2.6.1.52). Catalysed by phosphoserine aminotransferase: serC (BcellWH2_00611).
4) O-Phospho-4-hydroxy-L-threonine => 2-Amino-3-oxo-4-phosphonooxybutyrate. Reaction R05681. No gene is listed for this step.
5) 2-Amino-3-oxo-4-phosphonooxybutyrate => 3-Amino-2-oxopropyl phosphate. Reaction R07406. No gene is listed for this step.
6) 3-Amino-2-oxopropyl phosphate => Pyridoxine phosphate. 3-Amino-2-oxopropyl phosphate + 1-Deoxy-D-xylulose 5-phosphate <=> Pyridoxine phosphate + Orthophosphate + 2 H2O (R05838, EC 2.6.99.2). Catalysed by pyridoxine 5-phosphate synthase: pdxJ (BcellWH2_01770).
7) Pyridoxine phosphate => Pyridoxal phosphate. Pyridoxine phosphate + Oxygen <=> Hydrogen peroxide + Pyridoxal phosphate (R00278, EC 1.4.3.5). Catalysed by pyridoxamine 5'-phosphate oxidase: pdxH (BcellWH2_00518).

Further reactions:
O-Phospho-4-hydroxy-L-threonine => 4-Hydroxy-L-threonine. O-Phospho-4-hydroxy-L-threonine + H2O <=> 4-Hydroxy-L-threonine + Orthophosphate (R05086, EC 4.2.3.1). Catalysed by threonine synthase: thrC (BcellWH2_03610).
Pyridoxal => Pyridoxal phosphate. ATP + Pyridoxal <=> ADP + Pyridoxal phosphate (R00174, EC 2.7.1.35). Catalysed by pyridoxine kinase: pdxK (BcellWH2_04950).
Pyridoxine <=> Pyridoxal. Pyridoxine + Oxygen <=> Pyridoxal + Hydrogen peroxide (R01711, EC 1.4.3.5). Catalysed by pyridoxamine 5'-phosphate oxidase: pdxH.
Pyridoxine => Pyridoxine phosphate. ATP + Pyridoxine <=> ADP + Pyridoxine phosphate (R01909, EC 2.7.1.35). Catalysed by pyridoxine kinase: pdxK.
Pyridoxamine phosphate => Pyridoxal phosphate. Pyridoxamine phosphate + H2O + Oxygen <=> Pyridoxal phosphate + Ammonia + Hydrogen peroxide (R00277, EC 1.4.3.5). Catalysed by pyridoxamine 5'-phosphate oxidase: pdxH.
Pyridoxamine <=> Pyridoxal. Pyridoxamine + H2O + Oxygen <=> Pyridoxal + Ammonia + Hydrogen peroxide (R01710, EC 1.4.3.5). Catalysed by pyridoxamine 5'-phosphate oxidase: pdxH.
Pyridoxamine => Pyridoxamine phosphate. ATP + Pyridoxamine <=> ADP + Pyridoxamine phosphate (R02493, EC 2.7.1.35). Catalysed by pyridoxine kinase: pdxK.
